AGORA2 Prevotella buccalis DNF00853: Glycine, serine, alanine, and threonine metabolism
Organism: Prevotella buccalis DNF00853
14 reactions and 15 genes.
Reactions are grouped by the subsystem they have in other AGORA2 strains.

- L-aspartate + ATP -> 4-Phospho-L-aspartate + ADP in the cytoplasm. aspartate kinase, irreversible, encoded by HMPREF2137_RS04995 or HMPREF2137_RS08450.
- L-Aspartate 4-semialdehyde + NADP+ + phosphate <-> 4-Phospho-L-aspartate + H+ + NADPH in the cytoplasm. aspartate-semialdehyde dehydrogenase (EC 1.2.1.11), encoded by HMPREF2137_RS11850.
- L-serine + 5,6,7,8-Tetrahydrofolate <-> Glycine + H2O + 5,10-Methylenetetrahydrofolate in the cytoplasm. Glycine Hydroxymethyltransferase, Reversible (EC 2.1.2.1), encoded by HMPREF2137_RS00800.
- Glycine + H+ + Lipoylprotein -> S-Aminomethyldihydrolipoylprotein + CO2 in the cytoplasm. glycine-cleavage complex (EC 1.4.4.2), encoded by HMPREF2137_RS04960 or HMPREF2137_RS04965.
- S-Aminomethyldihydrolipoylprotein + 5,6,7,8-Tetrahydrofolate -> Dihydrolipolprotein + 5,10-Methylenetetrahydrofolate + Ammonium in the cytoplasm. glycine cleavage complex (EC 2.1.2.10), encoded by HMPREF2137_RS04970 and HMPREF2137_RS04975.
- Dihydrolipolprotein + NAD+ -> H+ + Lipoylprotein + NADH in the cytoplasm. glycine-cleavage complex (EC 1.8.1.4), encoded by HMPREF2137_RS04955 or (HMPREF2137_RS04970 and unknown gene) or (HMPREF2137_RS04965 and HMPREF2137_RS04970 and HMPREF2137_RS04960).
- Acetyl-CoA + Glycine <-> L-2-amino-3-oxobutanoic acid + CoA in the cytoplasm. glycine C-acetyltransferase (EC 2.3.1.29), encoded by HMPREF2137_RS07395.
- L-2-amino-3-oxobutanoic acid + H+ -> ammonioacetone + CO2 in the cytoplasm. L-2-amino-3-oxobutanoate decarboxylation (spontaneous) (EC 1.1.1.381), no gene assigned.
- L-threonine <-> Acetaldehyde + Glycine in the cytoplasm. Threonine Aldolase (EC 4.1.2.5), encoded by HMPREF2137_RS12425.
- L-homoserine + NAD+ <-> L-Aspartate 4-semialdehyde + H+ + NADH in the cytoplasm. homoserine dehydrogenase (NADH) (EC 1.1.1.3), encoded by HMPREF2137_RS04995.
- L-homoserine + NADP+ <-> L-Aspartate 4-semialdehyde + H+ + NADPH in the cytoplasm. homoserine dehydrogenase (NADPH) (EC 1.1.1.3), encoded by HMPREF2137_RS04995.
- 3-Phospho-D-glycerate + NAD+ <-> 3-phosphonatooxypyruvate(3-) + H+ + NADH in the cytoplasm. 3-Phospho-D-glycerateNAD+ 2-oxidoreductase (EC 1.1.1.95), encoded by HMPREF2137_RS03040 or HMPREF2137_RS01025.
- 3-phosphonatooxypyruvate(3-) + L-glutamate -> 2-Oxoglutarate + O-Phospho-L-serine in the cytoplasm. Phosphoserine Transaminase (EC 2.6.1.52), encoded by HMPREF2137_RS03045.
- NAD+ + L-threonine -> L-2-amino-3-oxobutanoic acid + H+ + NADH in the cytoplasm. L-threonine dehydrogenase (EC 1.1.1.103), encoded by HMPREF2137_RS07390.

Genes: HMPREF2137_RS11850, HMPREF2137_RS04995, HMPREF2137_RS08450, HMPREF2137_RS04960, HMPREF2137_RS04965, HMPREF2137_RS04970, HMPREF2137_RS04975, HMPREF2137_RS04955, HMPREF2137_RS00800, HMPREF2137_RS07395, HMPREF2137_RS03040, HMPREF2137_RS01025, HMPREF2137_RS03045, HMPREF2137_RS12425, HMPREF2137_RS07390